Fatty acid biosynthesis - Microcaecilia unicolor
KEGG pathway muo00061
Organism: Microcaecilia unicolor (Eukaryotes > Animals > Amphibians > Gymnophiona)
The steps and any description are KEGG's general ones. This genome's genes are matched to them by orthology.
Class: Metabolism > Lipid metabolism

Fatty acid biosynthesis, elongation (module M00083, complete in this genome):
1. Acetyl-[acyl-carrier protein] + Malonyl-[acyl-carrier protein] => Acetoacetyl-[acp]. Acetyl-[acyl-carrier protein] + Malonyl-[acyl-carrier protein] <=> Acetoacetyl-[acp] + CO2 + Acyl-carrier protein (R04355, EC 2.3.1.179, 2.3.1.85). Catalysed by fatty acid synthase, animal type: FASN (115471559); 3-oxoacyl-[acyl-carrier-protein] synthase II: 115459117, OXSM (115471844).
2. Acetoacetyl-[acp] <=> (3R)-3-Hydroxybutanoyl-[acyl-carrier protein]. (3R)-3-Hydroxybutanoyl-[acyl-carrier protein] + NADP+ <=> Acetoacetyl-[acp] + NADPH + H+ (R04533, EC 2.3.1.85, 1.1.1.-). Catalysed by fatty acid synthase, animal type: FASN; carbonyl reductase 4 / 3-oxoacyl-[acyl-carrier protein] reductase beta subunit: CBR4 (115462671).
3. (3R)-3-Hydroxybutanoyl-[acyl-carrier protein] <=> But-2-enoyl-[acyl-carrier protein]. (3R)-3-Hydroxybutanoyl-[acyl-carrier protein] <=> But-2-enoyl-[acyl-carrier protein] + H2O (R04428, EC 2.3.1.85, 4.2.1.-). Catalysed by fatty acid synthase, animal type: FASN; 3-hydroxyacyl-thioester dehydratase, animal type: HTD2 (115471627).
4. But-2-enoyl-[acyl-carrier protein] <=> Butyryl-[acp]. Butyryl-[acp] + NADP+ <=> But-2-enoyl-[acyl-carrier protein] + NADPH + H+ (R04430, EC 2.3.1.85, 1.3.1.-). Catalysed by fatty acid synthase, animal type: FASN; mitochondrial enoyl-[acyl-carrier protein] reductase / trans-2-enoyl-CoA reductase: 115464301, 115464858, 115480632, 115481016.
5. Butyryl-[acp] + Malonyl-[acyl-carrier protein] => 3-Oxohexanoyl-[acp]. Butyryl-[acp] + Malonyl-[acyl-carrier protein] <=> 3-Oxohexanoyl-[acp] + CO2 + Acyl-carrier protein (R04952, EC 2.3.1.179, 2.3.1.85). Catalysed by fatty acid synthase, animal type: FASN; 3-oxoacyl-[acyl-carrier-protein] synthase II: 115459117, OXSM.
6. 3-Oxohexanoyl-[acp] <=> (3R)-3-Hydroxyhexanoyl-[acyl-carrier protein]. (3R)-3-Hydroxyhexanoyl-[acyl-carrier protein] + NADP+ <=> 3-Oxohexanoyl-[acp] + NADPH + H+ (R04953, EC 2.3.1.85, 1.1.1.-). Catalysed by fatty acid synthase, animal type: FASN; carbonyl reductase 4 / 3-oxoacyl-[acyl-carrier protein] reductase beta subunit: CBR4.
7. (3R)-3-Hydroxyhexanoyl-[acyl-carrier protein] <=> trans-Hex-2-enoyl-[acp]. (3R)-3-Hydroxyhexanoyl-[acyl-carrier protein] <=> trans-Hex-2-enoyl-[acp] + H2O (R04954, EC 2.3.1.85, 4.2.1.-). Catalysed by fatty acid synthase, animal type: FASN; 3-hydroxyacyl-thioester dehydratase, animal type: HTD2.
8. trans-Hex-2-enoyl-[acp] <=> Hexanoyl-[acp]. Hexanoyl-[acp] + NADP+ <=> trans-Hex-2-enoyl-[acp] + NADPH + H+ (R04956, EC 2.3.1.85, 1.3.1.-). Catalysed by fatty acid synthase, animal type: FASN; mitochondrial enoyl-[acyl-carrier protein] reductase / trans-2-enoyl-CoA reductase: 115464301, 115464858, 115480632, 115481016.
9. Hexanoyl-[acp] + Malonyl-[acyl-carrier protein] => 3-Oxooctanoyl-[acp]. Hexanoyl-[acp] + Malonyl-[acyl-carrier protein] <=> 3-Oxooctanoyl-[acp] + CO2 + Acyl-carrier protein (R04957, EC 2.3.1.179, 2.3.1.85). Catalysed by fatty acid synthase, animal type: FASN; 3-oxoacyl-[acyl-carrier-protein] synthase II: 115459117, OXSM.
10. 3-Oxooctanoyl-[acp] <=> (3R)-3-Hydroxyoctanoyl-[acyl-carrier protein]. (3R)-3-Hydroxyoctanoyl-[acyl-carrier protein] + NADP+ <=> 3-Oxooctanoyl-[acp] + NADPH + H+ (R04536, EC 2.3.1.85, 1.1.1.-). Catalysed by fatty acid synthase, animal type: FASN; carbonyl reductase 4 / 3-oxoacyl-[acyl-carrier protein] reductase beta subunit: CBR4.
11. (3R)-3-Hydroxyoctanoyl-[acyl-carrier protein] <=> trans-Oct-2-enoyl-[acp]. (3R)-3-Hydroxyoctanoyl-[acyl-carrier protein] <=> trans-Oct-2-enoyl-[acp] + H2O (R04537, EC 2.3.1.85, 4.2.1.-). Catalysed by fatty acid synthase, animal type: FASN; 3-hydroxyacyl-thioester dehydratase, animal type: HTD2.
12. trans-Oct-2-enoyl-[acp] <=> Octanoyl-[acp]. Octanoyl-[acp] + NADP+ <=> trans-Oct-2-enoyl-[acp] + NADPH + H+ (R04959, EC 2.3.1.85, 1.3.1.-). Catalysed by fatty acid synthase, animal type: FASN; mitochondrial enoyl-[acyl-carrier protein] reductase / trans-2-enoyl-CoA reductase: 115464301, 115464858, 115480632, 115481016.
13. Octanoyl-[acp] + Malonyl-[acyl-carrier protein] => 3-Oxodecanoyl-[acp]. Octanoyl-[acp] + Malonyl-[acyl-carrier protein] <=> 3-Oxodecanoyl-[acp] + CO2 + Acyl-carrier protein (R04960, EC 2.3.1.179, 2.3.1.85). Catalysed by fatty acid synthase, animal type: FASN; 3-oxoacyl-[acyl-carrier-protein] synthase II: 115459117, OXSM.
14. 3-Oxodecanoyl-[acp] <=> (3R)-3-Hydroxydecanoyl-[acyl-carrier protein]. (3R)-3-Hydroxydecanoyl-[acyl-carrier protein] + NADP+ <=> 3-Oxodecanoyl-[acp] + NADPH (R04534, EC 2.3.1.85, 1.1.1.-). Catalysed by fatty acid synthase, animal type: FASN; carbonyl reductase 4 / 3-oxoacyl-[acyl-carrier protein] reductase beta subunit: CBR4.
15. (3R)-3-Hydroxydecanoyl-[acyl-carrier protein] <=> trans-Dec-2-enoyl-[acp]. (3R)-3-Hydroxydecanoyl-[acyl-carrier protein] <=> trans-Dec-2-enoyl-[acp] + H2O (R04535, EC 2.3.1.85, 4.2.1.-). Catalysed by fatty acid synthase, animal type: FASN; 3-hydroxyacyl-thioester dehydratase, animal type: HTD2.
16. trans-Dec-2-enoyl-[acp] <=> Decanoyl-[acp]. Decanoyl-[acp] + NADP+ <=> trans-Dec-2-enoyl-[acp] + NADPH + H+ (R04962, EC 2.3.1.85, 1.3.1.-). Catalysed by fatty acid synthase, animal type: FASN; mitochondrial enoyl-[acyl-carrier protein] reductase / trans-2-enoyl-CoA reductase: 115464301, 115464858, 115480632, 115481016.
17. Decanoyl-[acp] + Malonyl-[acyl-carrier protein] => 3-Oxododecanoyl-[acp]. Decanoyl-[acp] + Malonyl-[acyl-carrier protein] <=> 3-Oxododecanoyl-[acp] + CO2 + Acyl-carrier protein (R04963, EC 2.3.1.179, 2.3.1.85). Catalysed by fatty acid synthase, animal type: FASN; 3-oxoacyl-[acyl-carrier-protein] synthase II: 115459117, OXSM.
18. 3-Oxododecanoyl-[acp] <=> (3R)-3-Hydroxydodecanoyl-[acyl-carrier protein]. (3R)-3-Hydroxydodecanoyl-[acyl-carrier protein] + NADP+ <=> 3-Oxododecanoyl-[acp] + NADPH + H+ (R04964, EC 2.3.1.85, 1.1.1.-). Catalysed by fatty acid synthase, animal type: FASN; carbonyl reductase 4 / 3-oxoacyl-[acyl-carrier protein] reductase beta subunit: CBR4.
19. (3R)-3-Hydroxydodecanoyl-[acyl-carrier protein] <=> trans-Dodec-2-enoyl-[acp]. (3R)-3-Hydroxydodecanoyl-[acyl-carrier protein] <=> trans-Dodec-2-enoyl-[acp] + H2O (R04965, EC 2.3.1.85, 4.2.1.-). Catalysed by fatty acid synthase, animal type: FASN; 3-hydroxyacyl-thioester dehydratase, animal type: HTD2.
20. trans-Dodec-2-enoyl-[acp] <=> Dodecanoyl-[acyl-carrier protein]. Dodecanoyl-[acyl-carrier protein] + NADP+ <=> trans-Dodec-2-enoyl-[acp] + NADPH + H+ (R04725, EC 2.3.1.85, 1.3.1.-). Catalysed by fatty acid synthase, animal type: FASN; mitochondrial enoyl-[acyl-carrier protein] reductase / trans-2-enoyl-CoA reductase: 115464301, 115464858, 115480632, 115481016.
21. Dodecanoyl-[acyl-carrier protein] + Malonyl-[acyl-carrier protein] => 3-Oxotetradecanoyl-[acp]. Dodecanoyl-[acyl-carrier protein] + Malonyl-[acyl-carrier protein] <=> 3-Oxotetradecanoyl-[acp] + CO2 + Acyl-carrier protein (R04726, EC 2.3.1.179, 2.3.1.85). Catalysed by fatty acid synthase, animal type: FASN; 3-oxoacyl-[acyl-carrier-protein] synthase II: 115459117, OXSM.
22. 3-Oxotetradecanoyl-[acp] <=> (3R)-3-Hydroxytetradecanoyl-[acyl-carrier protein]. (3R)-3-Hydroxytetradecanoyl-[acyl-carrier protein] + NADP+ <=> 3-Oxotetradecanoyl-[acp] + NADPH + H+ (R04566, EC 2.3.1.85, 1.1.1.-). Catalysed by fatty acid synthase, animal type: FASN; carbonyl reductase 4 / 3-oxoacyl-[acyl-carrier protein] reductase beta subunit: CBR4.
23. (3R)-3-Hydroxytetradecanoyl-[acyl-carrier protein] <=> trans-Tetradec-2-enoyl-[acp]. (3R)-3-Hydroxytetradecanoyl-[acyl-carrier protein] <=> trans-Tetradec-2-enoyl-[acp] + H2O (R04568, EC 2.3.1.85, 4.2.1.-). Catalysed by fatty acid synthase, animal type: FASN; 3-hydroxyacyl-thioester dehydratase, animal type: HTD2.
24. trans-Tetradec-2-enoyl-[acp] <=> Tetradecanoyl-[acp]. Tetradecanoyl-[acp] + NADP+ <=> trans-Tetradec-2-enoyl-[acp] + NADPH + H+ (R04967, EC 2.3.1.85, 1.3.1.-). Catalysed by fatty acid synthase, animal type: FASN; mitochondrial enoyl-[acyl-carrier protein] reductase / trans-2-enoyl-CoA reductase: 115464301, 115464858, 115480632, 115481016.
25. Tetradecanoyl-[acp] + Malonyl-[acyl-carrier protein] => 3-Oxohexadecanoyl-[acp]. Tetradecanoyl-[acp] + Malonyl-[acyl-carrier protein] <=> 3-Oxohexadecanoyl-[acp] + CO2 + Acyl-carrier protein (R04968, EC 2.3.1.179, 2.3.1.85). Catalysed by fatty acid synthase, animal type: FASN; 3-oxoacyl-[acyl-carrier-protein] synthase II: 115459117, OXSM.
26. 3-Oxohexadecanoyl-[acp] <=> (3R)-3-Hydroxypalmitoyl-[acyl-carrier protein]. (3R)-3-Hydroxypalmitoyl-[acyl-carrier protein] + NADP+ <=> 3-Oxohexadecanoyl-[acp] + NADPH + H+ (R04543, EC 2.3.1.85, 1.1.1.-). Catalysed by fatty acid synthase, animal type: FASN; carbonyl reductase 4 / 3-oxoacyl-[acyl-carrier protein] reductase beta subunit: CBR4.
27. (3R)-3-Hydroxypalmitoyl-[acyl-carrier protein] <=> trans-Hexadec-2-enoyl-[acp]. (3R)-3-Hydroxypalmitoyl-[acyl-carrier protein] <=> trans-Hexadec-2-enoyl-[acp] + H2O (R04544, EC 2.3.1.85, 4.2.1.-). Catalysed by fatty acid synthase, animal type: FASN; 3-hydroxyacyl-thioester dehydratase, animal type: HTD2.
28. trans-Hexadec-2-enoyl-[acp] <=> Hexadecanoyl-[acp]. Hexadecanoyl-[acp] + NADP+ <=> trans-Hexadec-2-enoyl-[acp] + NADPH + H+ (R04970, EC 2.3.1.85, 1.3.1.-). Catalysed by fatty acid synthase, animal type: FASN; mitochondrial enoyl-[acyl-carrier protein] reductase / trans-2-enoyl-CoA reductase: 115464301, 115464858, 115480632, 115481016.

Fatty acid biosynthesis, initiation (module M00082, complete in this genome):
1. Acetyl-CoA <=> Malonyl-CoA. ATP + Acetyl-CoA + HCO3- <=> ADP + Orthophosphate + Malonyl-CoA (R00742, EC 6.4.1.2). Catalysed by acetyl-CoA carboxylase / biotin carboxylase 2: ACACB (115481190); acetyl-CoA carboxylase / biotin carboxylase 1: ACACA (115482343).
2. Malonyl-CoA => Malonyl-[acyl-carrier protein]. Malonyl-CoA + Acyl-carrier protein <=> CoA + Malonyl-[acyl-carrier protein] (R01626, EC 2.3.1.39, 2.3.1.85). Catalysed by [acyl-carrier-protein] S-malonyltransferase: MCAT (115478069); fatty acid synthase, animal type: FASN.
3. From the substrate of step 1: Acetyl-CoA => Acetyl-[acyl-carrier protein]. Acetyl-CoA + Acyl-carrier protein <=> CoA + Acetyl-[acyl-carrier protein] (R01624, EC 2.3.1.85). Catalysed by fatty acid synthase, animal type: FASN.
4. Acetyl-[acyl-carrier protein] + Malonyl-[acyl-carrier protein] => Acetoacetyl-[acp]. Reaction R04355 (FASN, 115459117, OXSM), as in step 1 of module M00083.

Further reactions:
Hexadecanoic acid => Palmitoyl-CoA. ATP + Hexadecanoic acid + CoA <=> AMP + Palmitoyl-CoA + Diphosphate (R01280, EC 6.2.1.3). Catalysed by long-chain-fatty-acid---CoA ligase: 115461577, 115462200, ACSL5 (115469937), ACSL4 (115475171), ACSL6 (115476315), ACSL3 (115478578); long-chain-fatty-acid---CoA ligase: ACSBG1 (115461616), 115462790, 115462795, 115462797, 115462798, ACSBG2 (115479846).
Acyl-[acyl-carrier protein] + Malonyl-[acyl-carrier protein] => 3-Oxoacyl-[acyl-carrier protein]. Acyl-[acyl-carrier protein] + Malonyl-[acyl-carrier protein] <=> 3-Oxoacyl-[acyl-carrier protein] + CO2 + Acyl-carrier protein (R02768, EC 2.3.1.179). Catalysed by 3-oxoacyl-[acyl-carrier-protein] synthase II: 115459117, OXSM.
3-Oxoacyl-[acyl-carrier protein] <=> (3R)-3-Hydroxyacyl-[acyl-carrier protein]. (3R)-3-Hydroxyacyl-[acyl-carrier protein] + NADP+ <=> 3-Oxoacyl-[acyl-carrier protein] + NADPH + H+ (R02767, EC 1.1.1.-). Catalysed by carbonyl reductase 4 / 3-oxoacyl-[acyl-carrier protein] reductase beta subunit: CBR4.
(3R)-3-Hydroxyacyl-[acyl-carrier protein] <=> trans-2,3-Dehydroacyl-[acyl-carrier protein]. (3R)-3-Hydroxyacyl-[acyl-carrier protein] <=> trans-2,3-Dehydroacyl-[acyl-carrier protein] + H2O (R10208, EC 4.2.1.-). Catalysed by 3-hydroxyacyl-thioester dehydratase, animal type: HTD2.
trans-2,3-Dehydroacyl-[acyl-carrier protein] <=> Acyl-[acyl-carrier protein]. Acyl-[acyl-carrier protein] + NADP+ <=> trans-2,3-Dehydroacyl-[acyl-carrier protein] + NADPH + H+ (R01404, EC 1.3.1.-). Catalysed by fatty acid synthase, animal type: FASN; mitochondrial enoyl-[acyl-carrier protein] reductase / trans-2-enoyl-CoA reductase: 115464301, 115464858, 115480632, 115481016.
Hexadecanoyl-[acp] + Malonyl-[acyl-carrier protein] => 3-Oxostearoyl-[acp]. Hexadecanoyl-[acp] + Malonyl-[acyl-carrier protein] <=> 3-Oxostearoyl-[acp] + Acyl-carrier protein + CO2 (R07762, EC 2.3.1.179). Catalysed by 3-oxoacyl-[acyl-carrier-protein] synthase II: 115459117, OXSM.
Octanoyl-[acp] => Octanoic acid. Octanoyl-[acp] + H2O <=> Acyl-carrier protein + Octanoic acid (R08157, EC 3.1.2.21). Catalysed by medium-chain acyl-[acyl-carrier-protein] hydrolase: 115460090, 115468269.
Decanoyl-[acp] => Decanoic acid. Decanoyl-[acp] + H2O <=> Acyl-carrier protein + Decanoic acid (R08158, EC 3.1.2.21). Catalysed by medium-chain acyl-[acyl-carrier-protein] hydrolase: 115460090, 115468269.
Dodecanoyl-[acyl-carrier protein] => Dodecanoic acid. Dodecanoyl-[acyl-carrier protein] + H2O <=> Acyl-carrier protein + Dodecanoic acid (R04014, EC 3.1.2.21). Catalysed by medium-chain acyl-[acyl-carrier-protein] hydrolase: 115460090, 115468269.
Tetradecanoyl-[acp] => Tetradecanoic acid. Tetradecanoyl-[acp] + H2O <=> Acyl-carrier protein + Tetradecanoic acid (R08159, EC 3.1.2.14). Catalysed by fatty acid synthase, animal type: FASN.
Hexadecanoyl-[acp] => Hexadecanoic acid. Hexadecanoyl-[acp] + H2O <=> Acyl-carrier protein + Hexadecanoic acid (R01706, EC 2.3.1.85). Catalysed by fatty acid synthase, animal type: FASN.
Malonyl-CoA + Acetyl-CoA => Long-chain fatty acid. Acetyl-CoA + n Malonyl-CoA + 2n NADPH + 2n H+ <=> Long-chain fatty acid + n CO2 + 2n NADP+ + (n+1) CoA + n H2O (R05188, EC 2.3.1.85). Catalysed by fatty acid synthase, animal type: FASN.
Long-chain fatty acid => Long-chain acyl-CoA. ATP + Long-chain fatty acid + CoA <=> AMP + Diphosphate + Long-chain acyl-CoA (R00390, EC 6.2.1.3). Catalysed by long-chain-fatty-acid---CoA ligase: 115461577, 115462200, ACSL5, ACSL4, ACSL6, ACSL3; long-chain-fatty-acid---CoA ligase: ACSBG1, 115462790, 115462795, 115462797, 115462798, ACSBG2.
Malonate => Malonyl-CoA. ATP + Malonate + CoA <=> AMP + Diphosphate + Malonyl-CoA (R12300, EC 6.2.1.76, 6.2.1.-). Catalysed by malonyl-CoA/methylmalonyl-CoA synthetase: 115459023, ACSF3 (115470954).
Long-chain acyl-[acyl-carrier protein] => Long-chain fatty acid. Long-chain acyl-[acyl-carrier protein] + H2O <=> Acyl-carrier protein + Long-chain fatty acid (R12329, EC 3.1.2.21). Catalysed by medium-chain acyl-[acyl-carrier-protein] hydrolase: 115460090, 115468269.

Other genes on the map:
HSD17B8 (115466154): estradiol 17-beta-dehydrogenase 8 isoform X1 [K13370; EC 1.1.1.62, 1.1.1.239]

Modules complete in this genome:
beta-Oxidation, acyl-CoA synthesis (M00086)
Fatty acid biosynthesis, initiation (M00082)
Fatty acid biosynthesis, elongation (M00083)
Fatty acid biosynthesis in mitochondria, animals (M00873)
